L-serine biosynthesis in Aurantiacibacter gangjinensis

Class: Amino-acid biosynthesis. Proteins placed by automatic annotation (unreviewed entries).

Sub-pathway: L-serine from 3-phospho-D-glycerate
Step 1 of 3: phosphoglycerate dehydrogenase (EC 1.1.1.95). Genes: AAW01_11735 (A0A0G9MSK1)
  (2R)-3-phosphoglycerate + NAD(+) = 3-phosphooxypyruvate + NADH + H(+) [RHEA:12641]
Step 2 of 3: phosphoserine transaminase (EC 2.6.1.52). Genes: AAW01_11730 (A0A0G9MN44)
  O-phospho-L-serine + 2-oxoglutarate = 3-phosphooxypyruvate + L-glutamate [RHEA:14329]
Step 3 of 3: phosphoserine phosphatase (EC 3.1.3.3). Genes: AAW01_01915 (A0A0G9MSR4)
  O-phospho-L-serine + H2O = L-serine + phosphate [RHEA:21208]
  O-phospho-D-serine + H2O = D-serine + phosphate [RHEA:24873]
